# RNA processing > RNA chaperone activities > RNA chaperone (LA/IRP2)

Organism: Lactuca sativa
Source: MapMan bin assignment (PLAZA 5.0)

Genes assigned to this bin (1):
- Lsat_1_v5_gn_5_33160

Identifier: 16.7.3
Parent bin: RNA processing > RNA chaperone activities
